One subsystem of EMBL GEMs Thermogemmatispora onikobensis NBRC 111776, a genome-scale metabolic model of Thermogemmatispora onikobensis NBRC 111776: 3 reactions and 1 gene.
The model file names no subsystems; reactions are grouped by the subsystem or pathway that their identifiers have in BiGG, VMH, KEGG or MetaCyc, so a group may be only a fragment of its pathway.

1. FMN reductase  NADPH dependent
   FMN + H+ + NADPH -> NADP+ + Flavin mononucleotide reduced  (cytosol)

2. NADH dehydrogenase  Menaquinone 7  no proton
   H+ + NADH + Menaquinone 7 -> NAD+ + Menaquinol 7  (cytosol)
   Genes: WP_084659134.1

3. Nitrate reductase
   2 H+ [cytosol] + Nitrate [cytosol] + Menaquinol 7 [cytosol] -> H2O [cytosol] + Nitrite [cytosol] + 2 H+ [extracellular space] + Menaquinone 7 [cytosol]

Subsystem: Membrane bioenergetics